# Pyruvate metabolism - Amycolatopsis mongoliensis
KEGG pathway amog00620
Organism: Amycolatopsis mongoliensis (Prokaryotes > Bacteria > Actinomycetota > Amycolatopsis)
Genes are placed on KEGG's reference pathway by orthology. The organism may not use every step.
Class: Metabolism > Carbohydrate metabolism

Pyruvate oxidation, pyruvate => acetyl-CoA (module M00307, complete in this genome)
1. Pyruvate + Thiamin diphosphate => 2-(alpha-Hydroxyethyl)thiamine diphosphate. Pyruvate + Thiamin diphosphate <=> 2-(alpha-Hydroxyethyl)thiamine diphosphate + CO2 (R00014, EC 1.2.4.1). Catalysed by pyruvate dehydrogenase E1 component subunit alpha: pdhA (QRX60_41675); pyruvate dehydrogenase E1 component subunit beta: QRX60_41680; pyruvate dehydrogenase E1 component: aceE (QRX60_00125), QRX60_00770.
2. 2-(alpha-Hydroxyethyl)thiamine diphosphate + Enzyme N6-(lipoyl)lysine <=> [Dihydrolipoyllysine-residue acetyltransferase] S-acetyldihydrolipoyllysine + Thiamin diphosphate (R03270, EC 1.2.4.1). Catalysed by pyruvate dehydrogenase E1 component subunit alpha: pdhA; pyruvate dehydrogenase E1 component subunit beta: QRX60_41680; pyruvate dehydrogenase E1 component: aceE, QRX60_00770.
3. [Dihydrolipoyllysine-residue acetyltransferase] S-acetyldihydrolipoyllysine <=> Acetyl-CoA + Enzyme N6-(dihydrolipoyl)lysine. Acetyl-CoA + Enzyme N6-(dihydrolipoyl)lysine <=> CoA + [Dihydrolipoyllysine-residue acetyltransferase] S-acetyldihydrolipoyllysine (R02569, EC 2.3.1.12). Catalysed by pyruvate dehydrogenase E2 component (dihydrolipoyllysine-residue acetyltransferase): QRX60_09465, sucB (QRX60_24585), QRX60_41685.
Alternative to steps 1-3: Pyruvate => Acetyl-CoA. Pyruvate + CoA + NAD+ <=> Acetyl-CoA + CO2 + NADH + H+ (R00209, EC 1.2.1.104). Catalysed by pyruvate dehydrogenase E1 component subunit alpha: pdhA; pyruvate dehydrogenase E1 component subunit beta: QRX60_41680; pyruvate dehydrogenase E1 component: aceE, QRX60_00770; dihydrolipoyl dehydrogenase: lpdA (QRX60_24375), lpdA (QRX60_24590); pyruvate dehydrogenase E2 component (dihydrolipoyllysine-residue acetyltransferase): QRX60_09465, sucB, QRX60_41685. Alternatively: 2 Reduced ferredoxin + Acetyl-CoA + CO2 + 2 H+ <=> 2 Oxidized ferredoxin + Pyruvate + CoA (R01196, EC 1.2.7.1, 1.2.7.11). Catalysed by pyruvate ferredoxin oxidoreductase alpha subunit: QRX60_41515; pyruvate ferredoxin oxidoreductase beta subunit: QRX60_41510; pyruvate ferredoxin oxidoreductase gamma subunit: QRX60_41520; 2-oxoglutarate/2-oxoacid ferredoxin oxidoreductase subunit alpha: QRX60_08535; 2-oxoglutarate/2-oxoacid ferredoxin oxidoreductase subunit beta: QRX60_08540.
4. Enzyme N6-(dihydrolipoyl)lysine <=> Enzyme N6-(lipoyl)lysine. Enzyme N6-(dihydrolipoyl)lysine + NAD+ <=> Enzyme N6-(lipoyl)lysine + NADH + H+ (R07618, EC 1.8.1.4). Catalysed by dihydrolipoyl dehydrogenase: lpdA.

Further reactions
Pyruvate <=> Phosphoenolpyruvate. ATP + Pyruvate + Orthophosphate <=> AMP + Phosphoenolpyruvate + Diphosphate (R00206, EC 2.7.9.1). Catalysed by pyruvate, orthophosphate dikinase: QRX60_23485, ppdK (QRX60_43025).
Acetyl phosphate <=> Acetate. ATP + Acetate <=> ADP + Acetyl phosphate (R00315, EC 2.7.2.1). Catalysed by acetate kinase: QRX60_41280.
Oxaloacetate <=> (S)-Malate. (S)-Malate + NAD+ <=> Oxaloacetate + NADH + H+ (R00342, EC 1.1.1.37). Catalysed by malate dehydrogenase: QRX60_37740.
Pyruvate <=> Phosphoenolpyruvate. ATP + Pyruvate + H2O <=> AMP + Phosphoenolpyruvate + Orthophosphate (R00199, EC 2.7.9.2). Catalysed by pyruvate, water dikinase: ppsA (QRX60_41255).
Phosphoenolpyruvate => Pyruvate. ATP + Pyruvate <=> ADP + Phosphoenolpyruvate (R00200, EC 2.7.1.40). Catalysed by pyruvate kinase: pyk (QRX60_26070), QRX60_40920.
Acetyl phosphate => Acetate. Acetyl phosphate + H2O <=> Acetate + Orthophosphate (R00317, EC 3.6.1.7). Catalysed by acylphosphatase: QRX60_01175.
Acetyl-CoA + Formate <=> Pyruvate. Acetyl-CoA + Formate <=> CoA + Pyruvate (R00212, EC 2.3.1.54). Catalysed by formate C-acetyltransferase: pflB (QRX60_43020).
Acetate <=> Acetyl adenylate. ATP + Acetate <=> Diphosphate + Acetyl adenylate (R00316, EC 6.2.1.1). Catalysed by acetyl-CoA synthetase: acs (QRX60_14390), QRX60_39005, acsA (QRX60_41670), QRX60_43605.
Acetyl adenylate <=> Acetyl-CoA. Acetyl adenylate + CoA <=> AMP + Acetyl-CoA (R00236, EC 6.2.1.1). Catalysed by acetyl-CoA synthetase: acs, QRX60_39005, acsA, QRX60_43605.
Acetyl-CoA => Acetoacetyl-CoA. 2 Acetyl-CoA <=> CoA + Acetoacetyl-CoA (R00238, EC 2.3.1.9). Catalysed by acetyl-CoA C-acetyltransferase: QRX60_02930, QRX60_12230, QRX60_18820, QRX60_20050, QRX60_24275, QRX60_26540, QRX60_30415.
Acetyl-CoA => (S)-Malate. (S)-Malate + CoA <=> Acetyl-CoA + H2O + Glyoxylate (R00472, EC 2.3.3.9). Catalysed by malate synthase: aceB (QRX60_01125), aceB (QRX60_02490).
(S)-Malate <=> Pyruvate. (S)-Malate + NAD+ <=> Pyruvate + CO2 + NADH + H+ (R00214, EC 1.1.1.38). Catalysed by malate dehydrogenase (oxaloacetate-decarboxylating): QRX60_16080, QRX60_19650, QRX60_40215.
Pyruvate => Oxaloacetate. ATP + Pyruvate + HCO3- <=> ADP + Orthophosphate + Oxaloacetate (R00344, EC 6.4.1.1). Catalysed by pyruvate carboxylase: QRX60_01890.
Pyruvate => Acetate. Pyruvate + Ubiquinone + H2O <=> Acetate + Ubiquinol + CO2 (R03145, EC 1.2.5.1). Catalysed by pyruvate dehydrogenase (quinone): QRX60_28750, QRX60_36940.
Acetyl-CoA => Malonyl-CoA. ATP + Acetyl-CoA + HCO3- <=> ADP + Orthophosphate + Malonyl-CoA (R00742, EC 6.4.1.2). Catalysed by acetyl-CoA/propionyl-CoA/long-chain acyl-CoA carboxylase, biotin carboxylase, biotin carboxyl carrier protein: QRX60_06625.
Acetyl-CoA => alpha-Isopropylmalate. alpha-Isopropylmalate + CoA <=> Acetyl-CoA + 3-Methyl-2-oxobutanoic acid + H2O (R01213, EC 2.3.3.13). Catalysed by 2-isopropylmalate synthase: cimA (QRX60_02185), leuA (QRX60_14110).
Phosphoenolpyruvate => Pyruvate. Nucleoside triphosphate + Pyruvate <=> NDP + Phosphoenolpyruvate (R02320, EC 2.7.1.40). Catalysed by pyruvate kinase: pyk, QRX60_40920.
Oxaloacetate <=> Phosphoenolpyruvate. GTP + Oxaloacetate <=> GDP + Phosphoenolpyruvate + CO2 (R00431, EC 4.1.1.32). Catalysed by phosphoenolpyruvate carboxykinase (GTP): QRX60_12135, QRX60_44050.
Oxaloacetate <=> Phosphoenolpyruvate. ITP + Oxaloacetate <=> IDP + Phosphoenolpyruvate + CO2 (R00726, EC 4.1.1.32). Catalysed by phosphoenolpyruvate carboxykinase (GTP): QRX60_12135, QRX60_44050.
(S)-Malate <=> Fumarate. (S)-Malate <=> Fumarate + H2O (R01082, EC 4.2.1.2). Catalysed by fumarate hydratase, class I: QRX60_26615; fumarate hydratase, class II: QRX60_19130.
(S)-Lactate => Acetate. (S)-Lactate + Oxygen <=> Acetate + CO2 + H2O (R00319, EC 1.13.12.4). Catalysed by lactate 2-monooxygenase: QRX60_24125, QRX60_47650.
(S)-Lactate <=> Pyruvate. (S)-Lactate + NAD+ <=> Pyruvate + NADH + H+ (R00703, EC 1.1.1.27). Catalysed by L-lactate dehydrogenase: QRX60_44255.
Ethanol <=> Acetaldehyde. Ethanol + NADP+ <=> Acetaldehyde + NADPH + H+ (R00746, EC 1.1.1.2). Catalysed by alcohol dehydrogenase (NADP+): QRX60_09035, QRX60_51130.
Acetaldehyde <=> Acetyl-CoA. Acetaldehyde + CoA + NAD+ <=> Acetyl-CoA + NADH + H+ (R00228, EC 1.2.1.10). Catalysed by acetaldehyde dehydrogenase: QRX60_29035, QRX60_35160.
Acetaldehyde <=> Acetate. Acetaldehyde + NAD+ + H2O <=> Acetate + NADH + H+ (R00710, EC 1.2.1.3). Catalysed by aldehyde dehydrogenase (NAD+): QRX60_06880, QRX60_23400, QRX60_45415, QRX60_45500.
Acetaldehyde <=> Acetate. Acetaldehyde + NADP+ + H2O <=> Acetate + NADPH + H+ (R00711, EC 1.2.1.-). Catalysed by aldehyde dehydrogenase: QRX60_18105, QRX60_40970.
Ethanol <=> Acetaldehyde. Ethanol + NAD+ <=> Acetaldehyde + NADH + H+ (R00754, EC 1.1.1.1). Catalysed by S-(hydroxymethyl)glutathione dehydrogenase / alcohol dehydrogenase: QRX60_45420, QRX60_45495; alcohol dehydrogenase, propanol-preferring: QRX60_16755, QRX60_23105, QRX60_41450.
(R)-S-Lactoylglutathione => (R)-Lactate. (R)-S-Lactoylglutathione + H2O <=> Glutathione + (R)-Lactate (R01736, EC 3.1.2.6). Catalysed by hydroxyacylglutathione hydrolase: QRX60_40665.

Other genes on the map
QRX60_00130: alpha-hydroxy acid oxidase [K29125; EC 1.1.5.15]

Modules complete in this genome
Pyruvate oxidation, pyruvate => acetyl-CoA (M00307)
